Lactobacillus melliventris strain Hma8 (Tjmoutinho/Lactobacillus): Thiamine metabolism
Organism: Lactobacillus melliventris
8 reactions and 10 genes.
The model file names no subsystems; reactions are grouped by the subsystem or pathway that their identifiers have in BiGG, VMH, KEGG or MetaCyc, so a group may be only a fragment of its pathway.

reaction | equation | compartment | EC | gene rule | PMID
rxn00440_c: ATP:thiamine diphosphotransferase | ATP + Thiamin <=> AMP + TPP + H+ | cytosol | 2.7.6.2 | 1218507_._3_._peg_._1324 | -
rxn00438_c: ATP:thiamin-phosphate phosphotransferase | ATP + H+ + Thiamine phosphate <=> ADP + TPP | cytosol | 2.7.4.16 | 1218507_._3_._peg_._1087 | -
rxn01537_c: Thiamin hydrolase | H2O + Thiamin => H+ + Toxopyrimidine + 4-Methyl-5--2-hydroxyethyl-thiazole | cytosol | 3.5.99.2 | 1218507_._3_._peg_._2041 or 1218507_._3_._peg_._281 or 1218507_._3_._peg_._922 | -
rxn02484_c: ATP:4-amino-5-hydroxymethyl-2-methylpyrimidine 5-phosphotransferase | ATP + Toxopyrimidine <=> ADP + H+ + 4-Amino-5-phosphomethyl-2-methylpyrimidine | cytosol | 2.7.1.49 | 1218507_._3_._peg_._1950 or 1218507_._3_._peg_._1957 | -
rxn03108_c: ATP:4-amino-2-methyl-5-phosphomethylpyrimidine phosphotransferase | ATP + H+ + 4-Amino-5-phosphomethyl-2-methylpyrimidine <=> ADP + 4-Amino-2-methyl-5-diphosphomethylpyrimidine | cytosol | 2.7.4.7 | 1218507_._3_._peg_._1950 or 1218507_._3_._peg_._1957 | -
rxn02305_c: 2-methyl-4-amino-5-hydroxymethylpyrimidine-diphosphate:4-methyl-5-(2-phosphoethyl)-thiazole 2-methyl-4-aminopyridine-5-methenyltransferase | 4-Methyl-5--2-phosphoethyl-thiazole + 4-Amino-2-methyl-5-diphosphomethylpyrimidine <=> PPi + Thiamine phosphate | cytosol | 2.5.1.3 | 1218507_._3_._peg_._1958 | -
rxn03075_c: ATP:4-methyl-5-(2-hydroxyethyl)-thiazole 2-phosphotransferase | ATP + 4-Methyl-5--2-hydroxyethyl-thiazole <=> ADP + H+ + 4-Methyl-5--2-phosphoethyl-thiazole | cytosol | 2.7.1.50 | 1218507_._3_._peg_._1956 | -
rxn03909_c: 1-Deoxy-D-xylulose-5-phosphate pyruvate-lyase (carboxylating) | Pyruvate + H+ + Glyceraldehyde3-phosphate => CO2 + 1-deoxy-D-xylulose5-phosphate | cytosol | 2.2.1.7 | 1218507_._3_._peg_._263 | -